Protein modification > glycosylation > N-linked glycosylation > complex N-glycan maturation > N-acetylglucosaminyltransferase (GnT-II)
Miscanthus sinensis, MapMan bin assignment (PLAZA 5.0)

Identifier: 18.1.1.6.6
Parent bin: Protein modification > glycosylation > N-linked glycosylation > complex N-glycan maturation

Genes assigned to this bin (2):
- Misin08G311800
- Misin07G527300
